L-isoleucine biosynthesis in Cladophialophora carrionii

Class: Amino-acid biosynthesis. Proteins placed by automatic annotation (unreviewed entries).

Sub-pathway: 2-oxobutanoate from L-threonine
Step 1 of 1: threonine ammonia-lyase (EC 4.3.1.19). Genes: ILV1 (CLCR_00828, A0A1C1D0K4)
  L-threonine = 2-oxobutanoate + NH4(+) [RHEA:22108]

Sub-pathway: L-isoleucine from 2-oxobutanoate
Step 1 of 4: acetolactate synthase (EC 2.2.1.6). Genes: ILV2 (CLCR_02291, A0A1C1CF45)
  2 pyruvate + H(+) = (2S)-2-acetolactate + CO2 [RHEA:25249]
Step 2 of 4: ketol-acid reductoisomerase (NADP(+)) (EC 1.1.1.86); ketol-acid reductoisomerase [NAD(P)(+)] (EC 1.1.1.383). Genes: CLCR_03502 (A0A1C1CH42)
  (2R)-2,3-dihydroxy-3-methylbutanoate + NADP(+) = (2S)-2-acetolactate + NADPH + H(+) [RHEA:22068]
  (2R,3R)-2,3-dihydroxy-3-methylpentanoate + NADP(+) = (S)-2-ethyl-2-hydroxy-3-oxobutanoate + NADPH + H(+) [RHEA:13493]
Step 3 of 4: dihydroxy-acid dehydratase (EC 4.2.1.9). Genes: CLCR_09840 (A0A1C1CW39)
  (2R)-2,3-dihydroxy-3-methylbutanoate = 3-methyl-2-oxobutanoate + H2O [RHEA:24809]
  (2R,3R)-2,3-dihydroxy-3-methylpentanoate = (S)-3-methyl-2-oxopentanoate + H2O [RHEA:27694]
Step 3 of 4: dihydroxy-acid dehydratase (EC 4.2.1.9). Genes: CLCR_03397 (A0A1C1CFV9)
  (2R,3R)-2,3-dihydroxy-3-methylpentanoate = (S)-3-methyl-2-oxopentanoate + H2O [RHEA:27694]
  (2R)-2,3-dihydroxy-3-methylbutanoate = 3-methyl-2-oxobutanoate + H2O [RHEA:24809]

Not placed at a step:
Other members. Genes: ILV6 (CLCR_03006, A0A1C1D1R0)
